A KEGG organism pathway
Organism: Flavobacterium oryzagri (Prokaryotes > Bacteria > Bacteroidota > Flavobacterium)
Derived from the reference map by orthology, which does not show that the pathway is active here.
Only part of this genome's gene assignments is listed here.

[Genes]
ffs (SCB73_20565): signal recognition particle 4.5S RNA [K01983]
secG (SCB73_11030): preprotein translocase subunit SecG [K03075]
ftsY (SCB73_01485): fused signal recognition particle receptor [K03110]

Name of this pathway: Protein export - Flavobacterium oryzagri
KEGG pathway flk03060
Class: Genetic Information Processing > Folding, sorting and degradation
